Pyrophosphate hydrolysis

Organism: Xenopus tropicalis
Source: Reactome R-XTR-71737; GO: diphosphate metabolic process (GO:0071344)

Inferred computationally, by protein orthology, from the curated human pathway; names of forms and residue numbers follow that pathway's proteins.

References, PMID: 6120771, 30030002

Part of: Metabolism

Steps (the source gives no order):

Step 1. pyrophosphate + H2O => 2 orthophosphate [mitochondrial]
Reaction: PPi + H2O => 2 Pi
Location: mitochondrial matrix
Catalyst: PPA2 dimer, inorganic diphosphate phosphatase activity (EC 3.6.1.1)
Activated by: Mg2+
Where:
  PPA2 dimer = complex of 2 PPA2
References, PMID: 16300924

Step 2. LHPP:Mg2+ dimer hydrolyses PPi
Reaction: H2O + PPi => 2 Pi
Location: cytosol
Catalyst: LHPP:Mg2+ dimer, inorganic diphosphate phosphatase activity (EC 3.6.1.1)
Where:
  LHPP:Mg2+ dimer = complex of 2 LHPP:Mg2+
  LHPP:Mg2+ = complex of LHPP, Mg2+
References, PMID: 16430861, 30030002, 12801912

Step 3. PPA1 hydrolyzes pyrophosphate to orthophosphate
Reaction: H2O + PPi => 2 Pi
Location: cytosol
Catalyst: PPA1 dimer, inorganic diphosphate phosphatase activity (EC 3.6.1.1)
Activated by: Mg2+
Where:
  PPA1 dimer = complex of 2 PPA1
References, PMID: 656444, 4130389, 6022858
Follows, from another pathway: UTP + D-glucose 1-phosphate => pyrophosphate + UDP-glucose (in Glycogen synthesis); Activation of inorganic sulfate forms APS (in Transport and metabolism of PAPS); PRPP + H2O + L-Glutamine => 5-Phosphoribosylamine + L-Glutamate + PPi (in Purine ribonucleoside monophosphate biosynthesis); XMP + L-Glutamine + ATP + H2O => GMP + L-Glutamate + AMP + pyrophosphate (in Purine ribonucleoside monophosphate biosynthesis); UMPS dimer transfers phosphoribosyl group to ORO to form OMP (in Pyrimidine biosynthesis); Adenine + PRPP => AMP + PPi (in Purine salvage); NUDT1 hydrolyses 2-oxo-dATP to 2-oxo-dAMP (in Phosphate bond hydrolysis by NUDT proteins); NUDT1 hydrolyses 2-oxo-ATP to 2-oxo-AMP (in Phosphate bond hydrolysis by NUDT proteins); NUDT1 hydrolyses 8-oxo-dATP to 8-oxo-dAMP (in Phosphate bond hydrolysis by NUDT proteins); NUDT1 hydrolyzes N6-methyl-ATP to N6-methyl-AMP (in Phosphate bond hydrolysis by NUDT proteins); NUDT1 hydrolyzes N6-methyl-dATP to N6-methyl-dAMP (in Phosphate bond hydrolysis by NUDT proteins); NUDT1 hydrolyzes O6-methyl-dGTP to O6-methyl-dGMP (in Phosphate bond hydrolysis by NUDT proteins); aspartate + glutamine + ATP <=> asparagine + glutamate + AMP + pyrophosphate [ASNS] (in Aspartate and asparagine metabolism); ASS1 tetramer:NMRAL1 dimer:NADPH transforms L-Asp and L-Cit to ARSUA (in Urea cycle); acetate + CoA + ATP => acetyl-CoA + AMP + pyrophosphate [cytosolic] (in Ethanol oxidation)

Genes (3): lhpp, ppa1, ppa2